Bacterial secretion system - Piscinibacter gummiphilus
KEGG pathway rgu03070
Organism: Piscinibacter gummiphilus (Prokaryotes > Bacteria > Betaproteobacteria > Piscinibacter)
The steps and any description are KEGG's general ones. This genome's genes are matched to them by orthology.
Class: Environmental Information Processing > Membrane transport

Gram-negative bacteria secrete a wide range of proteins whose functions include biogenesis of organelles, such as pilli and flagella, nutrient acquisition, virulence, and efflux of drugs and other toxins. Six distinct secretion systems have been shown to mediate protein export through the inner and outer membranes of Gram-negative bacteria. These pathways are highly conserved throughout the Gram-negative bacterial species. In Gram-positive bacteria, secreted proteins are commonly translocated across the single membrane by the Sec pathway or the two-arginine (Tat) pathway.

Genes
- A4W93_02525: preprotein translocase subunit SecE [K03073]
- secY (A4W93_02700): preprotein translocase subunit SecY [K03076]
- A4W93_02765: preprotein translocase subunit YajC [K03210]
- A4W93_02770: preprotein translocase subunit SecD [K03072]
- A4W93_02775: preprotein translocase subunit SecF [K03074]
- A4W93_05600: type II secretion system protein GspF [K02455]
- A4W93_05605: type II secretion system protein GspE [K02454; EC 7.4.2.8]
- A4W93_05610: type II secretion system protein GspD [K02453]
- A4W93_05620: general secretion pathway protein GspM [K02462]
- A4W93_05625: hypothetical protein [K02461]
- A4W93_05630: hypothetical protein [K02460]
- A4W93_05635: hypothetical protein [K02459]
- A4W93_05640: type II secretion system protein GspI [K02458]
- A4W93_05645: hypothetical protein [K02457]
- A4W93_05650: type II secretion system protein GspG [K02456]
- A4W93_05655: hypothetical protein [K02452]
- A4W93_08885: type II secretion system protein GspG [K02456]
- A4W93_08890: general secretion pathway protein GspF [K02455]
- A4W93_08895: general secretion pathway protein GspE [K02454; EC 7.4.2.8]
- A4W93_08920: general secretion pathway protein GspG [K02456]
- A4W93_08925: type II secretion system protein G [K02456]
- A4W93_09440: preprotein translocase subunit SecG [K03075]
- A4W93_11920: channel protein TolC [K12340]
- A4W93_12410: hypothetical protein [K11906]
- A4W93_12420: hypothetical protein [K11892]
- A4W93_12425: type VI secretion protein [K11891]
- A4W93_12615: type VI secretion protein ImpA [K11904]
- A4W93_12635: ClpV1 family T6SS ATPase [K11907]
- A4W93_12660: hypothetical protein [K11903]
- A4W93_12665: Hcp1 family type VI secretion system effector [K11903]
- A4W93_13165: hypothetical protein [K03219]
- A4W93_13210: EscJ/YscJ/HrcJ family type III secretion inner membrane ring protein [K03222]
- A4W93_13220: hypothetical protein [K03223]
- fliI (A4W93_13225): EscN/YscN/HrcN family type III secretion system ATPase [K03224; EC 7.4.2.8]
- A4W93_13255: hypothetical protein [K03229]
- A4W93_13260: EscV/YscV/HrcV family type III secretion system export apparatus protein [K03230]
- A4W93_13270: hypothetical protein [K03225]
- ssaR (A4W93_13275): EscR/YscR/HrcR family type III secretion system export apparatus protein [K03226]
- A4W93_13280: EscS/YscS/HrcS family type III secretion system export apparatus protein [K03227]
- A4W93_19370: type II secretion system protein E [K02454; EC 7.4.2.8]
- A4W93_20115: hypothetical protein [K12340]
- secA (A4W93_21790): preprotein translocase subunit SecA [K03070; EC 7.4.2.8]
- A4W93_21860: twin-arginine protein translocation system subunit TatC [K03118]
- tatB (A4W93_21865): preprotein translocase [K03117]
- A4W93_21870: preprotein translocase subunit TatA [K03116]
- A4W93_23800: protein-export chaperone SecB [K03071]
- A4W93_24135: signal recognition particle protein [K03106; EC 3.6.5.4]
- A4W93_24145: signal recognition particle-docking protein FtsY [K03110]
- A4W93_27390: type II secretion system protein GspG [K02456]
- A4W93_27395: type II secretion system protein [K02455]
- A4W93_27425: hypothetical protein [K02453]
- A4W93_27430: type II secretion system protein G [K02456]
- A4W93_27440: general secretion pathway protein GspG [K02456]
- A4W93_28540: EscT/YscT/HrcT family type III secretion system export apparatus protein [K03228]
- A4W93_28545: EscS/YscS/HrcS family type III secretion system export apparatus protein [K03227]
- ssaR (A4W93_28550): EscR/YscR/HrcR family type III secretion system export apparatus protein [K03226]
- fliI (A4W93_28585): EscN/YscN/HrcN family type III secretion system ATPase [K03224; EC 7.4.2.8]
- A4W93_28590: hypothetical protein [K03223]
- A4W93_28620: hypothetical protein [K03219]
- A4W93_28625: type III secretion protein [K03230]
- A4W93_28635: EscU/YscU/HrcU family type III secretion system export apparatus switch protein [K03229]
- A4W93_29215: membrane protein insertase YidC [K03217]

Compounds on the reference map, across all species
ATP
